AGORA2 Aggregatibacter aphrophilus F0387, a genome-scale metabolic model of Aggregatibacter aphrophilus F0387: subsystems with one or two reactions

Carbon fixation pathways in prokaryotes
1. 3-Hydroxypropionyl-CoA hydro-lyase
   3-hydroxypropanoyl-CoA(4-) ⇌ H2O + acryloyl-CoA(4-)  (cytosol)
   Genes: WP_005700919.1

Steroid metabolism
1. Acetyl-CoA:cortisol O-acetyltransferase
   Acetyl-CoA + cortisol ⇌ CoA + Hydrocortisone acetate  (cytosol)
   Genes: WP_005702411.1

Atrazine degradation
1. biuret amidohydrolase
   Biuret + H2O ⇌ Allophanate + Ammonium  (cytosol)
   Genes: HMPREF9335_RS03560 or WP_005701915.1
2. Biuret amidohydrolase
   Biuret + H2O + H+ ⇌ CO2 + Ammonium + Urea  (cytosol)
   Genes: HMPREF9335_RS03560 or WP_005701915.1

C5-branched dibasic acid metabolism
1. (3S)-citryl-CoA oxaloacetate-lyase (acetyl-CoA-forming)
   (3S)-Citryl-CoA ⇌ Acetyl-CoA + H+ + Oxaloacetate  (cytosol)
   Genes: HMPREF9335_RS09785 or HMPREF9335_RS05845

Oxidative phosphorylation
1. Cytochrome c peroxidase, EC 1.11.1.5
   2 Ferrocytochrome C + Hydrogen peroxide + 2 H+ → 2 Ferricytochrome c + 2 H2O  (cytosol)
   Genes: WP_005700783.1
2. Inorganic Diphosphatase, EC 3.6.1.1
   H2O + Diphosphate → H+ + 2 phosphate  (cytosol)
   Genes: HMPREF9335_RS01845 or WP_005702302.1 or WP_005701727.1

Toluene degradation
1. 4-Carboxymethyl-4-methylbut-2-en-1,4-olide methylmutase
   4-Methylmuconolactone ⇌ 3-Methylmuconolactone  (cytosol)
   Genes: WP_005700477.1

Nicotine degradation
1. 2,3-Dimethylmalate pyruvate-lyase
   2,3-Dimethylmalate ⇌ Propionate + Pyruvate  (cytosol)
   Genes: WP_005701557.1
2. Methylitaconate delta2-delta3-isomerase
   Methylitaconate ⇌ 2,3-Dimethylmaleate  (cytosol)
   Genes: WP_005700935.1

Methane metabolism
1. alpha,beta-Dihydroxyethyl-TPP:formaldehyde glycolaldehydetransferase
   alpha,beta-Dihydroxyethyl-ThDP + formaldehyde ⇌ glycerone + H+ + Thiamine diphosphate  (cytosol)
   Genes: WP_005700418.1
2. D-Xylulose-5-phosphate:formaldehyde glycolaldehydetransferase
   formaldehyde + D-xylulose 5-phosphate(2-) ⇌ glycerone + Glyceraldehyde 3-phosphate  (cytosol)
   Genes: WP_005700418.1

Drug metabolism
1. Cytosine Deaminase (5-Fluorocytosine)
   5-Fluorocytosine + H2O + H+ → 5-Fluorouracil + Ammonium  (cytosol)
   Genes: 679198.3.1583.peg
2. NAD(P) transhydrogenase, periplasmatic, EC 1.6.1.1
   2 H+ [periplasm] + NADH [cytosol] + NADP+ [cytosol] → 2 H+ [cytosol] + NAD+ [cytosol] + NADPH [cytosol]

Primary amine metabolism
1. NADH:trimethylamine-N-oxide oxidoreductase, irreversible
   FAD + H2O + trimethylamine → FADH2 + H+ + Trimethylamine N-oxide  (cytosol)
   Genes: HMPREF9335_RS08930
2. NADH:trimethylamine-N-oxide oxidorductase, irreversible
   2 H+ + NADH + Trimethylamine N-oxide → H2O + NAD+ + trimethylamine  (cytosol)
   Genes: HMPREF9335_RS08930

Heparan sulfate degradation
1. B-galactosidase (Lactulose)
   H2O + Lactulose → D-Fructose + D-Galactose  (cytosol)
   Genes: 679198.3.431_12.peg

tRNA Charging
1. glutamyl-tRNA reductase, EC 1.2.1.70
   L-Glutamyl-tRNA(Glu) + H+ + NADPH → L-Glutamate 1-semialdehyde + NADP+ + tRNA (Glu)  (cytosol)
   Genes: WP_005702700.1 or HMPREF9335_RS00235
2. Glutamyl-tRNA synthetase, EC 6.1.1.17
   ATP + L-glutamate + tRNA (Glu) → AMP + L-Glutamyl-tRNA(Glu) + Diphosphate  (cytosol)
   Genes: HMPREF9335_RS04985

Glycosphingolipid metabolism
1. Beta-Galactosidase, EC 3.2.1.23
   gibberellin A1(1-) + H2O → GA2 + D-Galactose  (cytosol)
   Genes: HMPREF9335_RS08500 or WP_005700675.1

Bile acid synthesis
1. Propanoyl Coenzyme A C-Acyltransferase cytosolic
   3a,7a-Dihydroxy-5b-24-oxocholestanoyl-CoA + CoA → chenodeoxycholoyl coenzyme a + Propanoyl-CoA  (cytosol)
   Genes: WP_005701938.1 or HMPREF9335_RS03455
2. Alcohol Dehydrogenase Bile Acid Biosynthesis
   NAD+ + 5beta-cholestane-3alpha,7alpha,26-triol ⇌ H+ + NADH + 3alpha,7alpha-dihydroxy-5beta-cholestan-26-al  (cytosol)
   Genes: HMPREF9335_RS06910 or WP_005700792.1

Histone phosphorylation
1. [Protein]-L-serine epimerase
   Protein serine ⇌ [Protein]-D-serine  (cytosol)
   Genes: HMPREF9335_RS06420 or WP_005701214.1
2. ATP:protein-L-histidine N(pi)-phosphotransferase
   ATP + Protein histidine → ADP + H+ + Protein N-pros-phosphohistidine  (cytosol)
   Genes: HMPREF9335_RS08580 or WP_032996261.1

Limonene and pinene degradation
1. cis-2-Methyl-5-isopropylhexa-2,5-dienal dehydrogenase
   cis-2-Methyl-5-isopropylhexa-2,5-dienal + H2O + NAD+ ⇌ cis-2-Methyl-5-isopropylhexa-2,5-dienoic acid + 2 H+ + NADH  (cytosol)
   Genes: HMPREF9335_RS02420 or WP_005700391.1 or WP_005702173.1 or HMPREF9335_RS09620
2. trans-2-Methyl-5-isopropylhexa-2,5-dienal dehydrogenase
   H2O + NAD+ + trans-2-Methyl-5-isopropylhexa-2,5-dienal ⇌ 2 H+ + NADH + trans-2-Methyl-5-isopropylhexa-2,5-dienoic acid  (cytosol)
   Genes: HMPREF9335_RS02420 or WP_005700391.1 or HMPREF9335_RS09620 or WP_005702173.1

Naphthalene degradation
1. Spore photoproduct lyase (EC 4.1.99.-)
   2-Methylnaphthalene + Fumarate → Naphthyl-2-methyl-succinic acid  (cytosol)
   Genes: WP_005701992.1

Unassigned
1. Oxaloacetate Decarboxylase, EC 1.1.1.38, 1.1.1.40, 4.1.1.-, 4.1.1.3
   H+ + Oxaloacetate → CO2 + Pyruvate  (cytosol)
   Genes: HMPREF9335_RS09075 or HMPREF9335_RS09070 or HMPREF9335_RS09065
2. ATP:(R)-Glycerate 3-Phosphotransferase Ec:2.7.1.31
   ATP + D-glycerate → 3-Phospho-D-glycerate + ADP + H+  (cytosol)
   Genes: (HMPREF9335_RS06285 or WP_005701246.1) or (WP_005700198.1 or HMPREF9335_RS10425)

Cyanoamino acid metabolism
1. (Z)-phenylacetaldehyde-oxime hydro-lyase
   (Z)-Phenylacetaldehyde oxime ⇌ Benzyl cyanide + H2O  (cytosol)
   Genes: WP_005700372.1

Lipoate metabolism
1. RE1944, EC 2.3.1.65
   ATP + Lipoate ⇌ lipoyl-AMP(1-) + Diphosphate  (cytosol)
   Genes: HMPREF9335_RS04470

Carbon fixation in photosynthetic organisms
1. Sedoheptulose 1,7-bisphosphate 1-phosphohydrolase
   H2O + Sedoheptulose 1,7-bisphosphate → phosphate + Sedoheptulose 7-phosphate  (cytosol)
   Genes: HMPREF9335_RS02785

Isoquinoline alkaloid biosynthesis
1. S-Adenosyl-L-methionine:unsaturated-phospholipid methyltransferase
   S-Adenosyl-L-methionine + Phospholipid olefinic fatty acid ⇌ S-Adenosyl-L-homocysteine + H+ + Phospholipid methylene fatty acid  (cytosol)
   Genes: HMPREF9335_RS01025

Selenoamino acid metabolism
1. Selenophosphate Synthase, EC 2.7.9.3
   ATP + H2O + Selenide → AMP + phosphate + Selenophosphate  (cytosol)
   Genes: (WP_032996265.1 or HMPREF9335_RS08475) or WP_005701736.1

ROS detoxification
1. Superoxide Dismutase, EC 1.15.1.1
   2 H+ + 2 superoxide → Hydrogen peroxide + O2  (cytosol)
   Genes: HMPREF9335_RS04740 or HMPREF9335_RS04875
2. hydrogen peroxide reductase (thioredoxin), EC 1.11.1.7
   Hydrogen peroxide + Reduced thioredoxin → 2 H2O + Oxidized thioredoxin  (cytosol)
   Genes: HMPREF9335_RS06515

Butanoate metabolism
1. succinate-semialdehyde dehydrogenase (NAD), reversible, EC 1.2.1.16, 1.2.1.24
   H2O + NAD+ + Succinic semialdehyde ⇌ 2 H+ + NADH + Succinate  (cytosol)
   Genes: WP_005701094.1

Taurine and hypotaurine metabolism
1. Hypotaurine:NAD+ Oxidoreductase
   H2O + Hypotaurine + NAD+ ⇌ H+ + NADH + Taurine  (cytosol)
   Genes: WP_005701807.1
2. L-arginine:taurine amidinotransferase
   L-arginine + Taurine ⇌ Ornithine + Taurocyamine  (cytosol)
   Genes: HMPREF9335_RS01685 or WP_005702343.1

CoA catabolism
1. ATP:Pantothenate 4-Phosphotransferase, EC 2.7.1.33
   N-[(R)-pantothenoyl]-L-cysteinate + ATP ⇌ N-((R)-4-Phosphopantothenoyl)-L-cysteine + ADP + H+  (cytosol)
   Genes: HMPREF9335_RS01215